Organism: Spirodela polyrhiza
Source: MapMan bin assignment (MapMan store resource 545)

Genes assigned to this bin (1):
- spipo7g0002600

MapMan bin: Vesicle trafficking > multi-pathway trafficking regulation > vesicle tethering > HOPS/CORVET tethering complexes > component VPS18
Identifier: 22.5.2.9.3
Parent bin: Vesicle trafficking > multi-pathway trafficking regulation > vesicle tethering > HOPS/CORVET tethering complexes
